Phyllobacterium_sp__MAG_01__testmultiplegenomes_RAST_fbamodel_SEED_model (TheMEMOLab/SalmonMicrobialGenomeAtlas_SMGA): Cysteine and methionine metabolism
Organism: Phyllobacterium sp.
19 reactions and 32 genes.
The model file names no subsystems; reactions are grouped by the subsystem or pathway that their identifiers have in BiGG, VMH, KEGG or MetaCyc, so a group may be only a fragment of its pathway.

- Acetyl-CoA + L-Serine -> CoA + O-Acetyl-L-serine in the cytosol_0. acetyl CoA L serine O acetyltransferase (EC 2.3.1.30), encoded by Phyllobacterium_sp._MAG_01__testmultiplegenomes.RAST.CDS.3254 or Phyllobacterium_sp._MAG_01__testmultiplegenomes.RAST.CDS.463.
- H2S + O-Acetyl-L-serine -> Acetate + L-Cysteine in the cytosol_0. O3 acetyl L serine hydrogen sulfide 2 amino 2 carboxyethyltransferase (EC 2.5.1.47, 2.5.1.65), encoded by Phyllobacterium_sp._MAG_01__testmultiplegenomes.RAST.CDS.2965 or Phyllobacterium_sp._MAG_01__testmultiplegenomes.RAST.CDS.2538.
- L-Cysteine + O-Acetyl-L-homoserine <-> Acetate + H+ + Cystathionine in the cytosol_0. O-Acetyl-L-homoserine succinate-lyase (adding cysteine) (EC 2.5.1.48), encoded by Phyllobacterium_sp._MAG_01__testmultiplegenomes.RAST.CDS.2102 or Phyllobacterium_sp._MAG_01__testmultiplegenomes.RAST.CDS.1863.
- L-Cysteine + O-Acetyl-L-homoserine <-> Acetate + H+ + (2R)-2-azaniumyl-4-{[(2R)-2-azaniumyl-2-carboxylatoethyl]sulfanyl}butanoate in the cytosol_0. RXN-721, encoded by Phyllobacterium_sp._MAG_01__testmultiplegenomes.RAST.CDS.1863 or Phyllobacterium_sp._MAG_01__testmultiplegenomes.RAST.CDS.2102.
- L-Cysteine + O-Succinyl-L-homoserine <-> Succinate + H+ + (2R)-2-azaniumyl-4-{[(2R)-2-azaniumyl-2-carboxylatoethyl]sulfanyl}butanoate in the cytosol_0. O Succinyl L homoserine succinate lyase adding cysteine (EC 2.5.1.48, 4.2.99.9), encoded by (Phyllobacterium_sp._MAG_01__testmultiplegenomes.RAST.CDS.2102 or Phyllobacterium_sp._MAG_01__testmultiplegenomes.RAST.CDS.1863) or (Phyllobacterium_sp._MAG_01__testmultiplegenomes.RAST.CDS.707 or Phyllobacterium_sp._MAG_01__testmultiplegenomes.RAST.CDS.4055).
- 2-Oxoglutarate + L-Cysteine <-> L-Glutamate + Mercaptopyruvate in the cytosol_0. L-Cysteine:2-oxoglutarate aminotransferase (EC 2.6.1.1, 2.6.1.3), encoded by Phyllobacterium_sp._MAG_01__testmultiplegenomes.RAST.CDS.451 or Phyllobacterium_sp._MAG_01__testmultiplegenomes.RAST.CDS.1314 or Phyllobacterium_sp._MAG_01__testmultiplegenomes.RAST.CDS.3946 or Phyllobacterium_sp._MAG_01__testmultiplegenomes.RAST.CDS.3836 or Phyllobacterium_sp._MAG_01__testmultiplegenomes.RAST.CDS.4192 or Phyllobacterium_sp._MAG_01__testmultiplegenomes.RAST.CDS.2901 or Phyllobacterium_sp._MAG_01__testmultiplegenomes.RAST.CDS.3945 or Phyllobacterium_sp._MAG_01__testmultiplegenomes.RAST.CDS.3723 or Phyllobacterium_sp._MAG_01__testmultiplegenomes.RAST.CDS.3242 or Phyllobacterium_sp._MAG_01__testmultiplegenomes.RAST.CDS.2379 or Phyllobacterium_sp._MAG_01__testmultiplegenomes.RAST.CDS.3213 or Phyllobacterium_sp._MAG_01__testmultiplegenomes.RAST.CDS.358.
- H2O + S-Adenosyl-homocysteine <-> Adenine + S-Ribosylhomocysteine in the cytosol_0. S-Adenosyl-L-homocysteine homocysteinylribohydrolase (EC 3.2.2.9), encoded by Phyllobacterium_sp._MAG_01__testmultiplegenomes.RAST.CDS.2949.
- H2O + 5-Methylthioadenosine <-> Adenine + 5-Methylthio-D-ribose in the cytosol_0. Methylthioadenosine methylthioribohydrolase (EC 3.2.2.16, 3.2.2.9), encoded by Phyllobacterium_sp._MAG_01__testmultiplegenomes.RAST.CDS.2949 and Phyllobacterium_sp._MAG_01__testmultiplegenomes.RAST.CDS.2949.
- ATP + 5-Methylthio-D-ribose -> ADP + H+ + methylthioribose-1-phosphate in the cytosol_0. ATP:S5-methyl-5-thio-D-ribose 1-phosphotransferase (EC 2.7.1.100), encoded by Phyllobacterium_sp._MAG_01__testmultiplegenomes.RAST.CDS.4058.
- Acetyl-CoA + L-Homoserine -> CoA + O-Acetyl-L-homoserine in the cytosol_0. Acetyl-CoA:L-homoserine O-acetyltransferase (EC 2.3.1.31), encoded by Phyllobacterium_sp._MAG_01__testmultiplegenomes.RAST.CDS.2468 or Phyllobacterium_sp._MAG_01__testmultiplegenomes.RAST.CDS.475 or Phyllobacterium_sp._MAG_01__testmultiplegenomes.RAST.CDS.2469 or Phyllobacterium_sp._MAG_01__testmultiplegenomes.RAST.CDS.747.
- H2S2O3 + O-Acetyl-L-homoserine + trdrd -> Acetate + H+ + Sulfite + Homocysteine + trdox in the cytosol_0. O acetyl L homoserine acetate lyase L homocysteine forming, encoded by Phyllobacterium_sp._MAG_01__testmultiplegenomes.RAST.CDS.4055 or Phyllobacterium_sp._MAG_01__testmultiplegenomes.RAST.CDS.707.
- Homocysteine + 5-Methyltetrahydropteroyltri-L-glutamate <-> L-Methionine + Tetrahydropteroyltri-L-glutamate in the cytosol_0. 5 Methyltetrahydropteroyltri L glutamate L homocysteine S methyltransferase (EC 2.1.1.14), encoded by Phyllobacterium_sp._MAG_01__testmultiplegenomes.RAST.CDS.2199.
- Homocysteine + 5-Methyltetrahydrofolate <-> L-Methionine + Tetrahydrofolate in the cytosol_0. 5-Methyltetrahydrofolate:L-homocysteine S-methyltransferase (EC 2.1.1.13), encoded by Phyllobacterium_sp._MAG_01__testmultiplegenomes.RAST.CDS.926.
- H2O + S-Adenosyl-homocysteine <-> Homocysteine + Adenosine in the cytosol_0. S-Adenosyl-L-homocysteine hydrolase (EC 3.3.1.1), encoded by Phyllobacterium_sp._MAG_01__testmultiplegenomes.RAST.CDS.2869 or Phyllobacterium_sp._MAG_01__testmultiplegenomes.RAST.CDS.46.
- H2S + O-Acetyl-L-homoserine -> Acetate + Homocysteine in the cytosol_0. O acetyl L homoserine hydrogen sulfide S 3 amino 3 carboxypropyltransferase (EC 2.5.1.49, 4.2.99.10), encoded by Phyllobacterium_sp._MAG_01__testmultiplegenomes.RAST.CDS.707 or Phyllobacterium_sp._MAG_01__testmultiplegenomes.RAST.CDS.4055.
- Putrescine + S-Adenosylmethioninamine -> H+ + 5-Methylthioadenosine + Spermidine in the cytosol_0. S-Adenosylmethioninamine:putrescine 3-aminopropyltransferase (EC 2.5.1.16), encoded by Phyllobacterium_sp._MAG_01__testmultiplegenomes.RAST.CDS.3463.
- Succinyl-CoA + L-Homoserine -> CoA + O-Succinyl-L-homoserine in the cytosol_0. Succinyl-CoA:L-homoserine O-succinyltransferase (EC 2.3.1.46), encoded by Phyllobacterium_sp._MAG_01__testmultiplegenomes.RAST.CDS.2655.
- H2S + O-Succinyl-L-homoserine -> Succinate + Homocysteine in the cytosol_0. O4 succinyl L homoserine hydrogen sulfide S 3 amino 3 carboxypropyltransferase (EC 2.5.1.-, 2.5.1.48), encoded by (Phyllobacterium_sp._MAG_01__testmultiplegenomes.RAST.CDS.2102 or Phyllobacterium_sp._MAG_01__testmultiplegenomes.RAST.CDS.1863) or (Phyllobacterium_sp._MAG_01__testmultiplegenomes.RAST.CDS.4055 or Phyllobacterium_sp._MAG_01__testmultiplegenomes.RAST.CDS.707).
- H2O + O-Succinyl-L-homoserine -> NH3 + Succinate + H+ + 2-Oxobutyrate in the cytosol_0. O Succinyl L homoserine succinate lyase deaminating 2 oxobutanoate forming (EC 2.5.1.48, 4.3.1.-), encoded by Phyllobacterium_sp._MAG_01__testmultiplegenomes.RAST.CDS.2102 or Phyllobacterium_sp._MAG_01__testmultiplegenomes.RAST.CDS.1863.

Genes: Phyllobacterium_sp._MAG_01__testmultiplegenomes.RAST.CDS.3254, Phyllobacterium_sp._MAG_01__testmultiplegenomes.RAST.CDS.463, Phyllobacterium_sp._MAG_01__testmultiplegenomes.RAST.CDS.2949, Phyllobacterium_sp._MAG_01__testmultiplegenomes.RAST.CDS.2965, Phyllobacterium_sp._MAG_01__testmultiplegenomes.RAST.CDS.2538, Phyllobacterium_sp._MAG_01__testmultiplegenomes.RAST.CDS.2102, Phyllobacterium_sp._MAG_01__testmultiplegenomes.RAST.CDS.1863, Phyllobacterium_sp._MAG_01__testmultiplegenomes.RAST.CDS.4055, Phyllobacterium_sp._MAG_01__testmultiplegenomes.RAST.CDS.707, Phyllobacterium_sp._MAG_01__testmultiplegenomes.RAST.CDS.2199, Phyllobacterium_sp._MAG_01__testmultiplegenomes.RAST.CDS.451, Phyllobacterium_sp._MAG_01__testmultiplegenomes.RAST.CDS.1314, Phyllobacterium_sp._MAG_01__testmultiplegenomes.RAST.CDS.3946, Phyllobacterium_sp._MAG_01__testmultiplegenomes.RAST.CDS.3836, Phyllobacterium_sp._MAG_01__testmultiplegenomes.RAST.CDS.4192, Phyllobacterium_sp._MAG_01__testmultiplegenomes.RAST.CDS.2901, Phyllobacterium_sp._MAG_01__testmultiplegenomes.RAST.CDS.3945, Phyllobacterium_sp._MAG_01__testmultiplegenomes.RAST.CDS.3723, Phyllobacterium_sp._MAG_01__testmultiplegenomes.RAST.CDS.3242, Phyllobacterium_sp._MAG_01__testmultiplegenomes.RAST.CDS.2379, Phyllobacterium_sp._MAG_01__testmultiplegenomes.RAST.CDS.3213, Phyllobacterium_sp._MAG_01__testmultiplegenomes.RAST.CDS.358, Phyllobacterium_sp._MAG_01__testmultiplegenomes.RAST.CDS.4058, Phyllobacterium_sp._MAG_01__testmultiplegenomes.RAST.CDS.2468, Phyllobacterium_sp._MAG_01__testmultiplegenomes.RAST.CDS.475, Phyllobacterium_sp._MAG_01__testmultiplegenomes.RAST.CDS.2469, Phyllobacterium_sp._MAG_01__testmultiplegenomes.RAST.CDS.747, Phyllobacterium_sp._MAG_01__testmultiplegenomes.RAST.CDS.926, Phyllobacterium_sp._MAG_01__testmultiplegenomes.RAST.CDS.3463, Phyllobacterium_sp._MAG_01__testmultiplegenomes.RAST.CDS.2869, Phyllobacterium_sp._MAG_01__testmultiplegenomes.RAST.CDS.46, Phyllobacterium_sp._MAG_01__testmultiplegenomes.RAST.CDS.2655